L-methionine biosynthesis via salvage pathway in Thiomicrospira aerophila AL3

Class: Amino-acid biosynthesis. Proteins placed by automatic annotation (unreviewed entries).

Sub-pathway: S-methyl-5-thio-alpha-D-ribose 1-phosphate from S-methyl-5'-thioadenosine (hydrolase route)
Step 1 of 2: adenosylhomocysteine nucleosidase (EC 3.2.2.9); methylthioadenosine nucleosidase (EC 3.2.2.16). Genes: mtnN (THIAE_00065, W0DPG7)
  S-methyl-5'-thioadenosine + H2O = 5-(methylsulfanyl)-D-ribose + adenine [RHEA:13617]
  5'-deoxyadenosine + H2O = 5-deoxy-D-ribose + adenine [RHEA:29859]
  S-adenosyl-L-homocysteine + H2O = S-(5-deoxy-D-ribos-5-yl)-L-homocysteine + adenine [RHEA:17805]
